Target: Exosc3
Organism: Rattus norvegicus (translated from human by orthology)
Identifier: D3ZT51

Regulation collected from pathway and interaction resources:
- Signalling regulators without a cited paper, each activates Exosc3: Cdk5 [Wang]
- Binding partners, no direction known: A6JU28 [HINT, IntAct; PMID 16396833, 17545563, 20531389, 21255825, 26496610, 33961781]; Dis3 [HINT, IntAct; PMID 20531386, 20531389, 21255825, 33961781]; Dis3l [HINT, IntAct; PMID 20531386, 20531389, 23756462, 26496610, 33961781]; Exosc4 [HINT, HPRD, IntAct, Lit-BM-17, SPIKE; PMID 20531386, 20531389, 21255825, 26496610, 33961781, 15231747, 26186194, 16189514]; Exosc5 [HINT, HPRD, IntAct, Lit-BM-17, SPIKE; PMID 12419256, 17174896, 20531389, 21255825, 26496610, 29906447, 30047866, 33961781, 11110791, 15231747, 26186194, 16189514]; Exosc8 [HINT, IntAct, Lit-BM-17, SPIKE; PMID 20531389, 21255825, 33961781, 15231747, 26186194, 17145710]; Exosc9 [HINT, HPRD; PMID 17174896, 20531389, 26496610, 29906447, 30047866, 33961781, 12788944]